# SECISBP2L
Organism: Homo sapiens

Predicted complexes listed under this subunit:
- PSG9, PSG3, SECISBP2L [hu.MAP2]
- PSG9, SECISBP2L [hu.MAP, hu.MAP3]
- PSG9, ZBTB44, SECISBP2L [hu.MAP3]
- GLCCI1, SECISBP2L, SACK1D [hu.MAP3]
- HMMR, GLCCI1, SECISBP2L, SACK1D [hu.MAP3]
- HMMR, EML3, GLCCI1, SECISBP2L, SACK1D [hu.MAP3]
- HMMR, GLCCI1, SECISBP2L, SACK1D, CIZ1 [hu.MAP3]
- PARN, PSG1, PSG9, PSG6, PSG5, PSG3, SECISBP2L [hu.MAP2]